Pathway: Nicotinate and nicotinamide metabolism - Klebsiella ornithinolytica S12
KEGG pathway ron00760
Organism: Klebsiella ornithinolytica S12 (Prokaryotes > Bacteria > Enterobacteria > Klebsiella)
Derived from the reference map by orthology, which does not show that the pathway is active here.
Class: Metabolism > Metabolism of cofactors and vitamins

## NAD biosynthesis, aspartate => quinolinate => NAD (module M00115, complete in this genome)
Step 1: L-Aspartate => Iminoaspartate. L-Aspartate + Oxygen <=> Iminoaspartate + Hydrogen peroxide (R00481, EC 1.4.3.16). Catalysed by L-aspartate oxidase: TE10_21355. Alternatively: L-Aspartate + NAD+ <=> Iminoaspartate + NADH + H+ (R07410, EC 1.4.1.21). Catalysed by aspartate dehydrogenase: TE10_23710. Alternatively: L-Aspartate + NADP+ <=> Iminoaspartate + NADPH + H+ (R07407, EC 1.4.1.21). Catalysed by aspartate dehydrogenase: TE10_23710.
Step 2: Iminoaspartate => Quinolinate. Quinolinate + 2 H2O + Orthophosphate <=> Iminoaspartate + Glycerone phosphate (R04292, EC 2.5.1.72). Catalysed by quinolinate synthase: TE10_09575.
Step 3: Quinolinate => Nicotinate D-ribonucleotide. Nicotinate D-ribonucleotide + Diphosphate + CO2 <=> Quinolinate + 5-Phospho-alpha-D-ribose 1-diphosphate (R03348, EC 2.4.2.19). Catalysed by nicotinate-nucleotide pyrophosphorylase (carboxylating): TE10_06305.
Step 4: Nicotinate D-ribonucleotide <=> Deamino-NAD+. ATP + Nicotinate D-ribonucleotide <=> Diphosphate + Deamino-NAD+ (R03005, EC 2.7.7.1, 2.7.7.18). Catalysed by nicotinate-nucleotide adenylyltransferase: TE10_09170; HTH-type transcriptional regulator, transcriptional repressor of NAD biosynthesis genes: TE10_05725.
Step 5: Deamino-NAD+ => NAD+. ATP + Deamino-NAD+ + Ammonia <=> AMP + Diphosphate + NAD+ (R00189, EC 6.3.1.5). Catalysed by NAD+ synthase: nadE (TE10_12265).

## Further reactions
Succinate semialdehyde => Succinate. Succinate semialdehyde + NAD+ + H2O <=> Succinate + NADH + H+ (R00713, EC 1.2.1.16, 1.2.1.24). Catalysed by succinate-semialdehyde dehydrogenase / glutarate-semialdehyde dehydrogenase: TE10_05415, gabD (TE10_07015); succinate-semialdehyde dehydrogenase: TE10_15050.
Succinate semialdehyde => Succinate. Succinate semialdehyde + NADP+ + H2O <=> Succinate + NADPH + H+ (R00714, EC 1.2.1.16, 1.2.1.79). Catalysed by succinate-semialdehyde dehydrogenase / glutarate-semialdehyde dehydrogenase: TE10_05415, gabD; succinate-semialdehyde dehydrogenase: TE10_15050.
Nicotinate D-ribonucleotide <=> Nicotinate. Nicotinate D-ribonucleotide + Diphosphate + ADP + Orthophosphate <=> Nicotinate + 5-Phospho-alpha-D-ribose 1-diphosphate + ATP + H2O + H+ (R01724, EC 6.3.4.21). Catalysed by nicotinate phosphoribosyltransferase: TE10_10520.
Nicotinate D-ribonucleotide => Nicotinate D-ribonucleoside. Nicotinate D-ribonucleotide + H2O <=> Nicotinate D-ribonucleoside + Orthophosphate (R03346, EC 3.1.3.5). Catalysed by 5'-nucleotidase: TE10_09285; 5'/3'-nucleotidase: TE10_21680, surE (TE10_22395); 5'-nucleotidase / UDP-sugar diphosphatase: ushA (TE10_08045).
Nicotinate D-ribonucleoside <=> Nicotinate. Nicotinate D-ribonucleoside + Orthophosphate <=> Nicotinate + alpha-D-Ribose 1-phosphate + H+ (R02295, EC 2.4.2.1). Catalysed by purine-nucleoside phosphorylase: deoD (TE10_05700).
Deamino-NAD+ => Nicotinate D-ribonucleotide. Deamino-NAD+ + H2O <=> AMP + Nicotinate D-ribonucleotide (R03004, EC 3.6.1.22, 3.6.1.9). Catalysed by NAD+ diphosphatase: nudC (TE10_03510); nucleoside triphosphate diphosphatase: mazG (TE10_22575).
Nicotinamide => Nicotinate. Nicotinamide + H2O <=> Nicotinate + Ammonia (R01268, EC 3.5.1.19). Catalysed by nicotinamidase/pyrazinamidase: TE10_12140.
NAD+ => Nicotinamide D-ribonucleotide. NAD+ + H2O <=> AMP + Nicotinamide D-ribonucleotide (R00103, EC 3.6.1.22, 3.6.1.9). Catalysed by NAD+ diphosphatase: nudC; nucleoside triphosphate diphosphatase: mazG.
Nicotinamide D-ribonucleotide <=> NAD+. ATP + Nicotinamide D-ribonucleotide <=> Diphosphate + NAD+ (R00137, EC 2.7.7.1, 2.7.7.18). Catalysed by nicotinate-nucleotide adenylyltransferase: TE10_09170; HTH-type transcriptional regulator, transcriptional repressor of NAD biosynthesis genes: TE10_05725.
NAD+ => NADP+. ATP + NAD+ <=> ADP + NADP+ (R00104, EC 2.7.1.23). Catalysed by NAD+ kinase: ppnK (TE10_21560).
NAD+ <=> NADP+. NADPH + NAD+ <=> NADP+ + NADH (R00112, EC 1.6.1.1). Catalysed by NAD(P) transhydrogenase: TE10_02885.
NAD+ => Nicotinamide. NAD+ + Histone N6-acetyl-L-lysine + H2O <=> Nicotinamide + Histone-L-lysine + O-Acetyl-ADP-ribose + H+ (R10633, EC 2.3.1.286). Catalysed by NAD-dependent protein deacetylase/lipoamidase: TE10_11485.
NAD+ => Nicotinamide. NAD+ + Protein N6-acetyl-L-lysine + H2O <=> Nicotinamide + Protein lysine + O-Acetyl-ADP-ribose + H+ (R10634, EC 2.3.1.286). Catalysed by NAD-dependent protein deacetylase/lipoamidase: TE10_11485.
NAD+ <=> NADP+. NADPH + NAD+ + H+ <=> NADP+ + NADH + H+ (R13176, EC 7.1.1.1). Catalysed by proton-translocating NAD(P)+ transhydrogenase subunit alpha: pntA (TE10_15945); proton-translocating NAD(P)+ transhydrogenase subunit beta: pntB (TE10_15940).
Nicotinamide D-ribonucleotide => Nicotinate D-ribonucleotide. Nicotinamide D-ribonucleotide + H2O <=> Nicotinate D-ribonucleotide + Ammonia (R02322, EC 3.5.1.42). Catalysed by nicotinamide-nucleotide amidase: TE10_22010.
Nicotinamide D-ribonucleotide => Nicotinamide-beta-riboside. Nicotinamide D-ribonucleotide + H2O <=> Nicotinamide-beta-riboside + Orthophosphate (R02323, EC 3.1.3.5). Catalysed by 5'-nucleotidase: TE10_09285; 5'/3'-nucleotidase: TE10_21680, surE; 5'-nucleotidase / UDP-sugar diphosphatase: ushA.
Nicotinamide-beta-riboside <=> Nicotinamide. Nicotinamide-beta-riboside + Orthophosphate <=> Nicotinamide + alpha-D-Ribose 1-phosphate (R02294, EC 2.4.2.1). Catalysed by purine-nucleoside phosphorylase: deoD.
Nicotinamide-beta-riboside => Nicotinamide D-ribonucleotide. ATP + Nicotinamide-beta-riboside <=> ADP + Nicotinamide D-ribonucleotide (R02324, EC 2.7.1.22). Catalysed by HTH-type transcriptional regulator, transcriptional repressor of NAD biosynthesis genes: TE10_05725.

## Modules complete in this genome
NAD biosynthesis, aspartate => quinolinate => NAD (M00115)
